Chromatin organisation > post-translational histone modification > histone acetylation > NuA4 histone acetyltransferase complex > module shared with NuA4/SWR1 complexes > component ARP4
Triticum aestivum, MapMan bin assignment (PLAZA 5.0)

Identifier: 12.3.1.1.5.1
Parent bin: Chromatin organisation > post-translational histone modification > histone acetylation > NuA4 histone acetyltransferase complex > module shared with NuA4/SWR1 complexes

Genes assigned to this bin (6):
- LOC123104760 (actin-related protein 4)
- LOC123113050 (actin-related protein 4)
- LOC123122570 (actin-related protein 4)
- LOC123132616 (actin-related protein 4)
- LOC123136681 (actin-related protein 4)
- LOC123144171 (actin-related protein 4)
